# Glycine, serine and threonine metabolism - Sinorhizobium americanum
KEGG pathway same00260
Organism: Sinorhizobium americanum (Prokaryotes > Bacteria > Alphaproteobacteria > Sinorhizobium)
The steps and any description are KEGG's general ones. This genome's genes are matched to them by orthology.
Class: Metabolism > Amino acid metabolism

Serine is derived from 3-phospho-D-glycerate, an intermediate of glycolysis, and glycine is derived from serine. Threonine is an essential amino acid, which animals cannot synthesize. In bacteria and plants, threonine is derived from aspartate.

## Threonine biosynthesis, aspartate => homoserine => threonine (module M00018, complete in this genome)
1) L-Aspartate => 4-Phospho-L-aspartate. ATP + L-Aspartate <=> ADP + 4-Phospho-L-aspartate (R00480, EC 2.7.2.4). Catalysed by aspartate kinase: lysC (SAMCFNEI73_Ch2983).
2) 4-Phospho-L-aspartate => L-Aspartate 4-semialdehyde. L-Aspartate 4-semialdehyde + Orthophosphate + NADP+ <=> 4-Phospho-L-aspartate + NADPH + H+ (R02291, EC 1.2.1.11). Catalysed by aspartate-semialdehyde dehydrogenase: asd (SAMCFNEI73_Ch3701).
3) L-Aspartate 4-semialdehyde <=> L-Homoserine. L-Homoserine + NAD+ <=> L-Aspartate 4-semialdehyde + NADH + H+ (R01773, EC 1.1.1.3). Catalysed by homoserine dehydrogenase: thrA (SAMCFNEI73_Ch1691). Alternatively: L-Homoserine + NADP+ <=> L-Aspartate 4-semialdehyde + NADPH + H+ (R01775, EC 1.1.1.3). Catalysed by homoserine dehydrogenase: thrA.
4) L-Homoserine => O-Phospho-L-homoserine. ATP + L-Homoserine <=> ADP + O-Phospho-L-homoserine (R01771, EC 2.7.1.39). Catalysed by homoserine kinase type II: thrB (SAMCFNEI73_Ch0966).
5) O-Phospho-L-homoserine => L-Threonine. O-Phospho-L-homoserine + H2O <=> L-Threonine + Orthophosphate (R01466, EC 4.2.3.1). Catalysed by threonine synthase: thrC (SAMCFNEI73_Ch0974).

## Betaine degradation, bacteria, betaine => pyruvate (module M00975, complete in this genome)
1) Betaine => N,N-Dimethylglycine. Betaine + NADH + H+ + Oxygen <=> N,N-Dimethylglycine + NAD+ + Formaldehyde + H2O (R13016, EC 1.14.13.251). Catalysed by glycine betaine monooxygenase A: antA (SAMCFNEI73_Ch0913); glycine betaine monooxygenase B: hcr (SAMCFNEI73_Ch0914).
2) N,N-Dimethylglycine => Sarcosine. N,N-Dimethylglycine + Tetrahydrofolate + Electron-transferring flavoprotein <=> Sarcosine + 5,10-Methylenetetrahydrofolate + Reduced electron-transferring flavoprotein (R01565, EC 1.5.8.4). Catalysed by dimethylglycine dehydrogenase: SAMCFNEI73_Ch2544.
3) Sarcosine => Glycine. Sarcosine + H2O + Oxygen <=> Glycine + Formaldehyde + Hydrogen peroxide (R00610, EC 1.5.3.1). Catalysed by sarcosine oxidase, subunit alpha: soxA (SAMCFNEI73_Ch3277); sarcosine oxidase, subunit beta: soxB (SAMCFNEI73_Ch3279); sarcosine oxidase, subunit delta: soxD (SAMCFNEI73_Ch3278); sarcosine oxidase, subunit gamma: soxG (SAMCFNEI73_Ch3276). Alternatively: Sarcosine + Tetrahydrofolate + Oxygen <=> Glycine + 5,10-Methylenetetrahydrofolate + Hydrogen peroxide (R12967, EC 1.5.3.24). Catalysed by sarcosine oxidase, subunit alpha: soxA; sarcosine oxidase, subunit beta: soxB; sarcosine oxidase, subunit delta: soxD; sarcosine oxidase, subunit gamma: soxG.
4) Glycine <=> L-Serine. 5,10-Methylenetetrahydrofolate + Glycine + H2O <=> Tetrahydrofolate + L-Serine (R00945, EC 2.1.2.1). Catalysed by glycine hydroxymethyltransferase: glyA (SAMCFNEI73_Ch1277).
5) L-Serine => Pyruvate. L-Serine <=> Pyruvate + Ammonia (R00220, EC 4.3.1.17, 4.3.1.19). Catalysed by L-serine dehydratase: sdaA (SAMCFNEI73_Ch1536); threonine dehydratase: ilvA (SAMCFNEI73_Ch1774), tdcB (SAMCFNEI73_pC0887), SAMCFNEI73_pC1584, SAMCFNEI73_pC1837.

## Ectoine degradation, ectoine => aspartate (module M00919, complete in this genome)
1) Ectoine => N(alpha)-Acetyl-L-2,4-diaminobutyrate. Ectoine + H2O <=> N(alpha)-Acetyl-L-2,4-diaminobutyrate (R09800, EC 3.5.4.44). Catalysed by ectoine hydrolase: SAMCFNEI73_pB0212, SAMCFNEI73_pB0218, SAMCFNEI73_pC1835.
2) N(alpha)-Acetyl-L-2,4-diaminobutyrate => L-2,4-Diaminobutanoate. N(alpha)-Acetyl-L-2,4-diaminobutyrate + H2O <=> L-2,4-Diaminobutanoate + Acetate (R09801, EC 3.5.1.125). Catalysed by N2-acetyl-L-2,4-diaminobutanoate deacetylase: SAMCFNEI73_pC1834.
3) L-2,4-Diaminobutanoate => L-Aspartate 4-semialdehyde. L-Glutamate + L-Aspartate 4-semialdehyde <=> 2-Oxoglutarate + L-2,4-Diaminobutanoate (R06977, EC 2.6.1.76). Catalysed by L-2,4-diaminobutyrate transaminase: prr (SAMCFNEI73_pB0376), SAMCFNEI73_pC1847.
4) L-Aspartate 4-semialdehyde => L-Aspartate. L-Aspartate 4-semialdehyde + NAD+ + H2O <=> L-Aspartate + NADH + H+ (R09805, EC 1.2.1.-). Catalysed by aspartate-semialdehyde dehydrogenase: gabD (SAMCFNEI73_pC1846).

## Serine biosynthesis, glycerate-3P => serine (module M00020, complete in this genome)
1) 3-Phospho-D-glycerate <=> 3-Phosphonooxypyruvate. 3-Phospho-D-glycerate + NAD+ <=> 3-Phosphonooxypyruvate + NADH + H+ (R01513, EC 1.1.1.95). Catalysed by D-3-phosphoglycerate dehydrogenase / 2-oxoglutarate reductase: serA (SAMCFNEI73_Ch3138), serA (SAMCFNEI73_pC1168).
2) 3-Phosphonooxypyruvate <=> O-Phospho-L-serine. O-Phospho-L-serine + 2-Oxoglutarate <=> 3-Phosphonooxypyruvate + L-Glutamate (R04173, EC 2.6.1.52). Catalysed by phosphoserine aminotransferase: serC (SAMCFNEI73_Ch3139).
3) O-Phospho-L-serine => L-Serine. O-Phospho-L-serine + H2O <=> L-Serine + Orthophosphate (R00582, EC 3.1.3.3). Catalysed by phosphoserine phosphatase: SAMCFNEI73_Ch2397.

## Betaine biosynthesis, choline => betaine (module M00555, complete in this genome)
1) Choline => Betaine aldehyde. Choline + Acceptor <=> Betaine aldehyde + Reduced acceptor (R01025, EC 1.1.99.1). Catalysed by choline dehydrogenase: betA (SAMCFNEI73_Ch1007).
2) Betaine aldehyde => Betaine. Betaine aldehyde + NAD+ + H2O <=> Betaine + NADH + 2 H+ (R02565, EC 1.2.1.8). Catalysed by betaine-aldehyde dehydrogenase: betB (SAMCFNEI73_Ch1009), gbsA (SAMCFNEI73_pC1952). Alternatively: Betaine aldehyde + NADP+ + H2O <=> Betaine + NADPH + 2 H+ (R02566, EC 1.2.1.8). Catalysed by betaine-aldehyde dehydrogenase: betB, gbsA.

## Glycine cleavage system (module M00621, complete in this genome)
1) Glycine + Lipoylprotein <=> [Protein]-S8-aminomethyldihydrolipoyllysine + CO2 (R03425, EC 1.4.4.2). Catalysed by glycine cleavage system P protein (glycine dehydrogenase): gcvP (SAMCFNEI73_Ch1933).
2) [Protein]-S8-aminomethyldihydrolipoyllysine + Tetrahydrofolate <=> Dihydrolipoylprotein + 5,10-Methylenetetrahydrofolate + Ammonia (R04125, EC 2.1.2.10). Catalysed by glycine cleavage system T protein (aminomethyltransferase): gcvT (SAMCFNEI73_Ch1935).
3) Dihydrolipoylprotein => Lipoylprotein. Dihydrolipoylprotein + NAD+ <=> Lipoylprotein + NADH + H+ (R03815, EC 1.8.1.4). Catalysed by dihydrolipoyl dehydrogenase: lpdA (SAMCFNEI73_Ch1579), lpdA (SAMCFNEI73_Ch3365), lpdA (SAMCFNEI73_Ch3492), lpdA (SAMCFNEI73_pC1613).
4) From the substrate of step 2: Glycine + Tetrahydrofolate => Ammonia + 5,10-Methylenetetrahydrofolate. Glycine + Tetrahydrofolate + NAD+ <=> 5,10-Methylenetetrahydrofolate + Ammonia + CO2 + NADH + H+ (R01221, EC 1.4.1.27). Catalysed by glycine cleavage system P protein (glycine dehydrogenase): gcvP; dihydrolipoyl dehydrogenase: lpdA; glycine cleavage system T protein (aminomethyltransferase): gcvT; glycine cleavage system H protein: gcvH (SAMCFNEI73_Ch1934).

## Further reactions
  N(gamma)-Acetyldiaminobutyrate => Ectoine. N(gamma)-Acetyldiaminobutyrate <=> H2O + Ectoine (R06979, EC 4.2.1.108). Catalysed by L-ectoine synthase: ectC (SAMCFNEI73_Ch3714).
  L-Serine + L-Homocysteine => L-Cystathionine. L-Serine + L-Homocysteine <=> L-Cystathionine + H2O (R01290, EC 4.2.1.22). Catalysed by cystathionine beta-synthase: SAMCFNEI73_pC0252.
  5-Hydroxyectoine <=> (2S,3S)-2-Acetamido-3-hydroxy-4-aminobutyrate. 5-Hydroxyectoine + H2O <=> (2S,3S)-2-Acetamido-3-hydroxy-4-aminobutyrate (R13638, EC 3.5.4.44). Catalysed by ectoine hydrolase: SAMCFNEI73_pB0212, SAMCFNEI73_pB0218, SAMCFNEI73_pC1835.
  (2S,3S)-2-Acetamido-3-hydroxy-4-aminobutyrate => 4-Amino-L-allothreonine. (2S,3S)-2-Acetamido-3-hydroxy-4-aminobutyrate + H2O <=> 4-Amino-L-allothreonine + Acetate (R13639, EC 3.5.1.125). Catalysed by N2-acetyl-L-2,4-diaminobutanoate deacetylase: SAMCFNEI73_pC1834.
  L-Threonine <=> Glycine. L-Threonine <=> Glycine + Acetaldehyde (R00751, EC 4.1.2.48). Catalysed by threonine aldolase: ltaE (SAMCFNEI73_Ch3245), SAMCFNEI73_pC0663.
  Glycine <=> L-2-Amino-3-oxobutanoic acid. Acetyl-CoA + Glycine <=> CoA + L-2-Amino-3-oxobutanoic acid (R00371, EC 2.3.1.29). Catalysed by glycine C-acetyltransferase: kbl (SAMCFNEI73_Ch2610), kbl (SAMCFNEI73_pB0208).
  Glycine <=> Glyoxylate. Glycine + 2-Oxoglutarate <=> Glyoxylate + L-Glutamate (R00372, EC 2.6.1.44). Catalysed by alanine-glyoxylate transaminase / serine-glyoxylate transaminase / serine-pyruvate transaminase: sgaA (SAMCFNEI73_pC0655).
  Glycine => 5-Aminolevulinate. Succinyl-CoA + Glycine <=> 5-Aminolevulinate + CoA + CO2 (R00830, EC 2.3.1.37). Catalysed by 5-aminolevulinate synthase: hemA (SAMCFNEI73_Ch3434).
  Glycine <=> L-Allothreonine. L-Allothreonine <=> Glycine + Acetaldehyde (R06171, EC 4.1.2.48). Catalysed by threonine aldolase: ltaE, SAMCFNEI73_pC0663.
  L-Threonine => 2-Oxobutanoate. L-Threonine <=> 2-Oxobutanoate + Ammonia (R00996, EC 4.3.1.19). Catalysed by threonine dehydratase: ilvA, tdcB, SAMCFNEI73_pC1584, SAMCFNEI73_pC1837.
  L-Threonine => L-2-Amino-3-oxobutanoic acid. L-Threonine + NAD+ <=> L-2-Amino-3-oxobutanoic acid + NADH + H+ (R01465, EC 1.1.1.103). Catalysed by threonine 3-dehydrogenase: tdh (SAMCFNEI73_Ch2609).
  L-Serine <=> Hydroxypyruvate. L-Serine + Pyruvate <=> Hydroxypyruvate + L-Alanine (R00585, EC 2.6.1.51). Catalysed by alanine-glyoxylate transaminase / serine-glyoxylate transaminase / serine-pyruvate transaminase: sgaA.
  L-Serine <=> Glycine. L-Serine + Glyoxylate <=> Hydroxypyruvate + Glycine (R00588, EC 2.6.1.45). Catalysed by alanine-glyoxylate transaminase / serine-glyoxylate transaminase / serine-pyruvate transaminase: sgaA.
  L-Serine => L-Cysteine. L-Serine + Hydrogen sulfide <=> L-Cysteine + H2O (R00891, EC 4.2.1.22). Catalysed by cystathionine beta-synthase: SAMCFNEI73_pC0252.
  L-Serine => Phosphatidylserine. CDP-diacylglycerol + L-Serine <=> CMP + Phosphatidylserine (R01800, EC 2.7.8.8). Catalysed by CDP-diacylglycerol---serine O-phosphatidyltransferase: pssA (SAMCFNEI73_Ch1187).
  L-Serine => L-Tryptophan. L-Serine + Indoleglycerol phosphate <=> L-Tryptophan + D-Glyceraldehyde 3-phosphate + H2O (R02722, EC 4.2.1.20). Catalysed by tryptophan synthase alpha chain: trpA (SAMCFNEI73_Ch0031); tryptophan synthase beta chain: trpB (SAMCFNEI73_Ch0030).
  D-Glycerate <=> Hydroxypyruvate. D-Glycerate + NAD+ <=> Hydroxypyruvate + NADH + H+ (R01388, EC 1.1.1.81). Catalysed by glyoxylate/hydroxypyruvate reductase: ghrA (SAMCFNEI73_Ch0212), SAMCFNEI73_pC0235, SAMCFNEI73_pC0337, ghrA (SAMCFNEI73_pC0649).
  D-Glycerate <=> Hydroxypyruvate. D-Glycerate + NADP+ <=> Hydroxypyruvate + NADPH + H+ (R01392, EC 1.1.1.79, 1.1.1.81). Catalysed by glyoxylate/hydroxypyruvate reductase: ghrA, SAMCFNEI73_pC0235, SAMCFNEI73_pC0337.
  D-Glycerate => 2-Phospho-D-glycerate. D-Glycerate + ATP <=> 2-Phospho-D-glycerate + ADP (R08572, EC 2.7.1.165). Catalysed by glycerate 2-kinase: ttuD (SAMCFNEI73_Ch3692), SAMCFNEI73_pC0355, ttuD (SAMCFNEI73_pC0603).
  2-Phospho-D-glycerate <=> 3-Phospho-D-glycerate (R01518, EC 5.4.2.11). Catalysed by 2,3-bisphosphoglycerate-dependent phosphoglycerate mutase: gpmA (SAMCFNEI73_Ch0202); 2,3-bisphosphoglycerate-dependent phosphoglycerate mutase: gpmB (SAMCFNEI73_Ch1732).

## Compounds on the reference map, across all species
CO2; Ammonia; Pyruvate; Glycine; Glyoxylate; L-Aspartate; L-Serine; L-Tryptophan; L-Cysteine; Tetrahydrofolate; 2-Oxobutanoate; Choline; 5,10-Methylenetetrahydrofolate; Hydroxypyruvate; L-Threonine; 3-Phospho-D-glycerate; Sarcosine; D-Glycerate; L-Homoserine; Creatine; 5-Aminolevulinate; L-Aspartate 4-semialdehyde; Methylglyoxal; Betaine aldehyde; Guanidinoacetate; 2-Phospho-D-glycerate; Betaine; D-Serine; 1,3-Diaminopropane; O-Phospho-L-serine; N,N-Dimethylglycine; O-Phospho-L-homoserine; [Protein]-S8-aminomethyldihydrolipoyllysine; Aminoacetone; Lipoylprotein; L-Cystathionine; Phosphatidylserine; Dihydrolipoylprotein; 4-Phospho-L-aspartate; (R)-1-Aminopropan-2-ol; 3-Phosphonooxypyruvate; L-2,4-Diaminobutanoate; L-2-Amino-3-oxobutanoic acid; L-Allothreonine; Ectoine; N(gamma)-Acetyldiaminobutyrate; 5-Hydroxyectoine; N(alpha)-Acetyl-L-2,4-diaminobutyrate; (2S,3S)-2-Acetamido-3-hydroxy-4-aminobutyrate; 4-Amino-L-allothreonine

## Modules complete in this genome
  Serine biosynthesis, glycerate-3P => serine (M00020)
  Threonine biosynthesis, aspartate => homoserine => threonine (M00018)
  Betaine biosynthesis, choline => betaine (M00555)
  Glycine cleavage system (M00621)
  Betaine degradation, bacteria, betaine => pyruvate (M00975)
  Ectoine degradation, ectoine => aspartate (M00919)

## Related pathways
  Glycolysis / Gluconeogenesis; Citrate cycle (TCA cycle); Purine metabolism; Alanine, aspartate and glutamate metabolism; Cysteine and methionine metabolism; Valine, leucine and isoleucine biosynthesis; Lysine biosynthesis; Arginine and proline metabolism; Cyanoamino acid metabolism; D-Amino acid metabolism; Glycerophospholipid metabolism; Sphingolipid metabolism; Pyruvate metabolism; Glyoxylate and dicarboxylate metabolism; Propanoate metabolism; Methane metabolism; Porphyrin metabolism; Sulfur metabolism
